Flagellar assembly - Acinetobacter thermotolerans
KEGG pathway atv02040
Organism: Acinetobacter thermotolerans (Prokaryotes > Bacteria > other Gammaproteobacteria > Acinetobacter)
Projected from a reference pathway through KEGG orthologs, so not all of it need apply to this organism.
Only part of this genome's gene assignments is listed here.
Class: Cellular Processes > Cell motility

[Genes]
rpoD (ABEF79_04030): RNA polymerase primary sigma factor [K03086]
